Organism: Arcobacter nitrofigilis DSM 7299. Proteins placed by automatic annotation (unreviewed entries).

Sub-pathway: sirohydrochlorin from precorrin-2
Step 1 of 1: precorrin-2 dehydrogenase (EC 1.3.1.76). Genes: Arnit_0590 (D5UZL8)
  precorrin-2 + NAD(+) = sirohydrochlorin + NADH + 2 H(+) [RHEA:15613]

Not placed at a step:
Other members. Genes: Arnit_0591 (D5UZL9)

Pathway: siroheme biosynthesis (porphyrin-containing compound metabolism) in Arcobacter nitrofigilis DSM 7299.
